A KEGG organism pathway
Organism: Tropheryma whipplei Twist (Prokaryotes > Bacteria > Actinomycetota > Tropheryma)
The steps and any description are KEGG's general ones. This genome's genes are matched to them by orthology.

## Reaction sequence 1 (genes listed for only part of it)
1. GTP => 2,5-Diamino-6-(5-phospho-D-ribosylamino)pyrimidin-4(3H)-one. GTP + 4 H2O <=> Formate + 2,5-Diamino-6-(5-phospho-D-ribosylamino)pyrimidin-4(3H)-one + 2 Orthophosphate (R00425, EC 3.5.4.25). Catalysed by GTP cyclohydrolase II: TWT_690.
2. 2,5-Diamino-6-(5-phospho-D-ribosylamino)pyrimidin-4(3H)-one => 5-Amino-6-(5'-phosphoribosylamino)uracil. 2,5-Diamino-6-(5-phospho-D-ribosylamino)pyrimidin-4(3H)-one + H2O <=> 5-Amino-6-(5'-phosphoribosylamino)uracil + Ammonia (R03459, EC 3.5.4.26). Catalysed by diaminohydroxyphosphoribosylaminopyrimidine deaminase / 5-amino-6-(5-phosphoribosylamino)uracil reductase: ribG (TWT_687).
3. 5-Amino-6-(5'-phosphoribosylamino)uracil => 5-Amino-6-(5'-phospho-D-ribitylamino)uracil. 5-Amino-6-(5'-phospho-D-ribitylamino)uracil + NADP+ <=> 5-Amino-6-(5'-phosphoribosylamino)uracil + NADPH + H+ (R03458, EC 1.1.1.193). Catalysed by diaminohydroxyphosphoribosylaminopyrimidine deaminase / 5-amino-6-(5-phosphoribosylamino)uracil reductase: ribG.
4. 5-Amino-6-(5'-phospho-D-ribitylamino)uracil => 5-Amino-6-(1-D-ribitylamino)uracil. Reaction R07280. No gene is listed for this step.
5. New starting compound: D-Ribulose 5-phosphate => L-3,4-Dihydroxybutan-2-one 4-phosphate. D-Ribulose 5-phosphate <=> L-3,4-Dihydroxybutan-2-one 4-phosphate + Formate (R07281, EC 4.1.99.12). Catalysed by 3,4-dihydroxy 2-butanone 4-phosphate synthase: TWT_689.
6. 5-Amino-6-(1-D-ribitylamino)uracil + L-3,4-Dihydroxybutan-2-one 4-phosphate => 6,7-Dimethyl-8-(D-ribityl)lumazine. 5-Amino-6-(1-D-ribitylamino)uracil + L-3,4-Dihydroxybutan-2-one 4-phosphate <=> 6,7-Dimethyl-8-(D-ribityl)lumazine + 2 H2O + Orthophosphate (R04457, EC 2.5.1.78). Catalysed by 6,7-dimethyl-8-ribityllumazine synthase: ribH (TWT_691).
7. 6,7-Dimethyl-8-(D-ribityl)lumazine => Riboflavin. 2 6,7-Dimethyl-8-(D-ribityl)lumazine <=> Riboflavin + 5-Amino-6-(1-D-ribitylamino)uracil (R00066, EC 2.5.1.9). Catalysed by riboflavin synthase: ribC (TWT_688).
8. Riboflavin => FMN. ATP + Riboflavin <=> ADP + FMN (R00549, EC 2.7.1.26). Catalysed by riboflavin kinase / FMN adenylyltransferase: ribF (TWT_581).
9. FMN => FAD. ATP + FMN <=> Diphosphate + FAD (R00161, EC 2.7.7.2). Catalysed by riboflavin kinase / FMN adenylyltransferase: ribF.

This pathway is Riboflavin metabolism - Tropheryma whipplei Twist.
KEGG pathway twh00740
Class: Metabolism > Metabolism of cofactors and vitamins
